A KEGG organism pathway
Organism: Campylobacter cuniculorum (Prokaryotes > Bacteria > Campylobacterota > Campylobacter)
The steps and any description are KEGG's general ones. This genome's genes are matched to them by orthology.

## Reactions
  L-Tyrosine <=> 3-(4-Hydroxyphenyl)pyruvate. L-Tyrosine + 2-Oxoglutarate <=> 3-(4-Hydroxyphenyl)pyruvate + L-Glutamate (R00734, EC 2.6.1.1, 2.6.1.9). Catalysed by aspartate aminotransferase: aspB (CCUN_0907); histidinol-phosphate aminotransferase: hisC (CCUN_1800).
  Prephenate => 3-(4-Hydroxyphenyl)pyruvate. Prephenate + NAD+ <=> 3-(4-Hydroxyphenyl)pyruvate + CO2 + NADH + H+ (R01728, EC 1.3.1.12). Catalysed by prephenate dehydrogenase: tyrA (CCUN_1786).

The pathway described above: Novobiocin biosynthesis - Campylobacter cuniculorum
KEGG pathway ccun00401
Class: Metabolism > Biosynthesis of other secondary metabolites
